Tetrahydrofolate biosynthesis in Actinacidiphila yanglinensis

Class: Cofactor biosynthesis. Proteins placed by automatic annotation (unreviewed entries).

Sub-pathway: 2-amino-4-hydroxy-6-hydroxymethyl-7,8-dihydropteridine diphosphate from 7,8-dihydroneopterin triphosphate
Step 3 of 4: dihydroneopterin aldolase (EC 4.1.2.25). Genes: SAMN05216223_104279 (A0A1H5Z2X6)
  7,8-dihydroneopterin = 6-hydroxymethyl-7,8-dihydropterin + glycolaldehyde [RHEA:10540]
Step 4 of 4: 2-amino-4-hydroxy-6-hydroxymethyldihydropteridine diphosphokinase (EC 2.7.6.3). Genes: SAMN05216223_104280 (A0A1H5Z345)
  6-hydroxymethyl-7,8-dihydropterin + ATP = (7,8-dihydropterin-6-yl)methyl diphosphate + AMP + H(+) [RHEA:11412]

Sub-pathway: 7,8-dihydrofolate from 2-amino-4-hydroxy-6-hydroxymethyl-7,8-dihydropteridine diphosphate and 4-aminobenzoate
Step 1 of 2: dihydropteroate synthase (EC 2.5.1.15). Genes: SAMN05216223_104277 (A0A1H5Z4L5)
  (7,8-dihydropterin-6-yl)methyl diphosphate + 4-aminobenzoate = 7,8-dihydropteroate + diphosphate [RHEA:19949]

Not placed at a step:
Other members. Genes: SAMN05216223_102168 (A0A1H5V6G0)
